A KEGG organism pathway
Organism: Desulfotalea psychrophila (Prokaryotes > Bacteria > Thermodesulfobacteriota > Desulfotalea)
Projected from a reference pathway through KEGG orthologs, so not all of it need apply to this organism.

Reaction sequence 1:
1. L-Aspartate => Iminoaspartate. L-Aspartate + Oxygen <=> Iminoaspartate + Hydrogen peroxide (R00481, EC 1.4.3.16). Catalysed by L-aspartate oxidase: DP0711.
2. Iminoaspartate => Quinolinate. Quinolinate + 2 H2O + Orthophosphate <=> Iminoaspartate + Glycerone phosphate (R04292, EC 2.5.1.72). Catalysed by quinolinate synthase: DP2526.
3. Quinolinate => Nicotinate D-ribonucleotide. Nicotinate D-ribonucleotide + Diphosphate + CO2 <=> Quinolinate + 5-Phospho-alpha-D-ribose 1-diphosphate (R03348, EC 2.4.2.19). Catalysed by nicotinate-nucleotide pyrophosphorylase (carboxylating): DP1795.
4. Nicotinate D-ribonucleotide <=> Deamino-NAD+. ATP + Nicotinate D-ribonucleotide <=> Diphosphate + Deamino-NAD+ (R03005, EC 2.7.7.18). Catalysed by nicotinate-nucleotide adenylyltransferase: DP2587.
5. Deamino-NAD+ => NAD+. ATP + Deamino-NAD+ + L-Glutamine + H2O <=> AMP + Diphosphate + NAD+ + L-Glutamate (R00257, EC 6.3.5.1). Catalysed by NAD+ synthase (glutamine-hydrolysing): DP2919.

Further reactions:
  Nicotinate D-ribonucleotide => Nicotinate D-ribonucleoside. Nicotinate D-ribonucleotide + H2O <=> Nicotinate D-ribonucleoside + Orthophosphate (R03346, EC 3.1.3.5). Catalysed by 5'-nucleotidase: DP1354.
  Nicotinamide D-ribonucleotide <=> NAD+. ATP + Nicotinamide D-ribonucleotide <=> Diphosphate + NAD+ (R00137, EC 2.7.7.18). Catalysed by nicotinate-nucleotide adenylyltransferase: DP2587.
  NAD+ => NADP+. ATP + NAD+ <=> ADP + NADP+ (R00104, EC 2.7.1.23). Catalysed by NAD+ kinase: DP2234.
  NAD+ => Nicotinamide. NAD+ + Histone N6-acetyl-L-lysine + H2O <=> Nicotinamide + Histone-L-lysine + O-Acetyl-ADP-ribose + H+ (R10633, EC 2.3.1.286). Catalysed by NAD-dependent protein deacetylase/lipoamidase: DP3103.
  NAD+ => Nicotinamide. NAD+ + Protein N6-acetyl-L-lysine + H2O <=> Nicotinamide + Protein lysine + O-Acetyl-ADP-ribose + H+ (R10634, EC 2.3.1.286). Catalysed by NAD-dependent protein deacetylase/lipoamidase: DP3103.
  Nicotinamide D-ribonucleotide => Nicotinamide-beta-riboside. Nicotinamide D-ribonucleotide + H2O <=> Nicotinamide-beta-riboside + Orthophosphate (R02323, EC 3.1.3.5). Catalysed by 5'-nucleotidase: DP1354.

This pathway is Nicotinate and nicotinamide metabolism - Desulfotalea psychrophila.
KEGG pathway dps00760
Class: Metabolism > Metabolism of cofactors and vitamins

Modules complete in this genome:
  NAD biosynthesis, aspartate => quinolinate => NAD (M00115)
